Xylose degradation

Organism: Brassica juncea
Source: Plant Reactome R-BJU-1119451

Inferred computationally, by protein orthology, from the curated rice pathway; names of forms and residue numbers follow that pathway's proteins.

Part of: Carbohydrate metabolism

Steps in order:

Step 1: Xylose isomerase
D-xylose => D-xylulose
Location: cytosol
Enzyme or catalyst: Homologues of xylose isomerase (LOC_OS07G47290), xylose isomerase activity (EC 5.3.1.5)
Where:
  D-xylose = aldehydo-D-xylose
  Homologues of xylose isomerase (LOC_OS07G47290) = any of BjuA02g31950S, BjuA10g13070S, BjuB02g30850S, BjuB05g31810S
Leads to: step 2

Step 2: Xylulokinase
ATP + D-xylulose => ADP + D-xylulose 5-phosphate + H+
Location: cytosol
Enzyme or catalyst: BjuB08g12900S, D-xylulokinase activity (EC 2.7.1.17)

Participating genes (5): BjuA02g31950S, BjuA10g13070S, BjuB02g30850S, BjuB05g31810S, BjuB08g12900S